EMBL GEMs Bacillus koreensis DSM 16467: Cell Envelope Biosynthesis
Organism: Bacillus koreensis DSM 16467
78 reactions and 43 genes.
The model file names no subsystems; reactions are grouped by the subsystem or pathway that their identifiers have in BiGG, VMH, KEGG or MetaCyc, so a group may be only a fragment of its pathway.

1. 3-hydroxyacyl-[acyl-carrier-protein] dehydratase (n-C12:0), EC 4.2.1.59
   (R)-3-Hydroxydodecanoyl-[acyl-carrier protein] -> H2O + Trans-Dodec-2-enoyl-[acyl-carrier protein]  (cytosol)

2. Enoyl-[acyl-carrier-protein] reductase (NADH) (n-C12:0), EC 2.3.1.-
   H+ + NADH + Trans-Dodec-2-enoyl-[acyl-carrier protein] -> Dodecanoyl-ACP (n-C12:0ACP) + NAD+  (cytosol)
   Genes: WP_083446358.1

3. 3-oxoacyl-[acyl-carrier-protein] synthase (n-C14:0), EC 2.3.1.86
   Dodecanoyl-ACP (n-C12:0ACP) + H+ + Malonyl-[acyl-carrier protein] -> 3-Oxotetradecanoyl-[acyl-carrier protein] + Acyl carrier protein + CO2  (cytosol)

4. 3-oxoacyl-[acyl-carrier-protein] reductase (n-C14:0), EC 2.3.1.86
   3-Oxotetradecanoyl-[acyl-carrier protein] + H+ + NADPH <-> (R)-3-Hydroxytetradecanoyl-[acyl-carrier protein] + NADP+  (cytosol)
   Genes: WP_053399416.1 or WP_053399630.1 or WP_053400922.1 or WP_053401196.1

5. 3-hydroxyacyl-[acyl-carrier-protein] dehydratase (n-C14:0), EC 4.2.1.59
   (R)-3-Hydroxytetradecanoyl-[acyl-carrier protein] -> H2O + Trans-Tetradec-2-enoyl-[acyl-carrier protein]  (cytosol)

6. Enoyl-[acyl-carrier-protein] reductase (NADH) (n-C14:0), EC 2.3.1.-
   H+ + NADH + Trans-Tetradec-2-enoyl-[acyl-carrier protein] -> Myristoyl-ACP (n-C14:0ACP) + NAD+  (cytosol)
   Genes: WP_083446358.1

7. 3-oxoacyl-[acyl-carrier-protein] synthase (n-C16:0), EC 2.3.1.86
   H+ + Malonyl-[acyl-carrier protein] + Myristoyl-ACP (n-C14:0ACP) -> 3-Oxohexadecanoyl-[acyl-carrier protein] + Acyl carrier protein + CO2  (cytosol)

8. 3-oxoacyl-[acyl-carrier-protein] reductase (n-C16:0), EC 2.3.1.86
   3-Oxohexadecanoyl-[acyl-carrier protein] + H+ + NADPH <-> R-3-hydroxypalmitoyl-[acyl-carrier protein] + NADP+  (cytosol)
   Genes: WP_053399416.1 or WP_053399630.1 or WP_053400922.1 or WP_053401196.1

9. 3-hydroxyacyl-[acyl-carrier-protein] dehydratase (n-C16:0), EC 4.2.1.59
   R-3-hydroxypalmitoyl-[acyl-carrier protein] -> H2O + Trans-Hexadec-2-enoyl-[acyl-carrier protein]  (cytosol)

10. Enoyl-[acyl-carrier-protein] reductase (NADH) (n-C16:0), EC 1.3.1.9
   H+ + NADH + Trans-Hexadec-2-enoyl-[acyl-carrier protein] -> NAD+ + Palmitoyl-ACP (n-C16:0ACP)  (cytosol)
   Genes: WP_083446358.1

11. Acyl-[acyl-carrier-protein] synthetase  (n-C18:0), EC 6.2.1.20
   Acyl carrier protein + ATP + Octadecanoate (n-C18:0) -> AMP + Octadecanoyl-ACP (n-C18:0ACP) + Diphosphate  (cytosol)

12. 3-oxoacyl-[acyl-carrier-protein] synthase (n-C16:1), EC 2.3.1.41
   H+ + Malonyl-[acyl-carrier protein] + Cis-tetradec-7-enoyl-[acyl-carrier protein] (n-C14:1) -> 3-oxo-cis-palm-9-eoyl-[acyl-carrier protein] + Acyl carrier protein + CO2  (cytosol)

13. 3-oxoacyl-[acyl-carrier-protein] reductase (n-C16:1), EC 1.1.1.100
   3-oxo-cis-palm-9-eoyl-[acyl-carrier protein] + H+ + NADPH -> (R)-3-hydroxy-cis-palm-9-eoyl-[acyl-carrier protein] + NADP+  (cytosol)
   Genes: WP_053399416.1 or WP_053399630.1 or WP_053400922.1 or WP_053401196.1

14. 3-hydroxyacyl-[acyl-carrier-protein] dehydratase (n-C16:1), EC 4.2.1.61
   (R)-3-hydroxy-cis-palm-9-eoyl-[acyl-carrier protein] -> H2O + Trans-3-cis-9-palmitoleoyl-[acyl-carrier protein]  (cytosol)

15. Enoyl-[acyl-carrier-protein] reductase (NADH) (n-C16:1), EC 1.3.1.9
   H+ + NADH + Trans-3-cis-9-palmitoleoyl-[acyl-carrier protein] -> Cis-hexadec-9-enoyl-[acyl-carrier protein] (n-C16:1) + NAD+  (cytosol)
   Genes: WP_083446358.1

16. 3-oxoacyl-[acyl-carrier-protein] synthase (n-C18:1), EC 2.3.1.179
   H+ + Cis-hexadec-9-enoyl-[acyl-carrier protein] (n-C16:1) + Malonyl-[acyl-carrier protein] -> 3-oxo-cis-vacc-11-enoyl-[acyl-carrier protein] + Acyl carrier protein + CO2  (cytosol)

17. 3-oxoacyl-[acyl-carrier-protein] reductase (n-C18:1), EC 1.1.1.100
   3-oxo-cis-vacc-11-enoyl-[acyl-carrier protein] + H+ + NADPH -> (R)-3-hydroxy-cis-vacc-11-enoyl-[acyl-carrier protein] + NADP+  (cytosol)
   Genes: WP_053399416.1 or WP_053399630.1 or WP_053400922.1 or WP_053401196.1

18. 3-hydroxyacyl-[acyl-carrier-protein] dehydratase (n-C18:1), EC 4.2.1.61
   (R)-3-hydroxy-cis-vacc-11-enoyl-[acyl-carrier protein] -> H2O + Trans-3-cis-11-vacceoyl-[acyl-carrier protein]  (cytosol)

19. Enoyl-[acyl-carrier-protein] reductase (NADH) (n-C18:1), EC 1.3.1.9
   H+ + NADH + Trans-3-cis-11-vacceoyl-[acyl-carrier protein] -> NAD+ + Cis-octadec-11-enoyl-[acyl-carrier protein] (n-C18:1)  (cytosol)
   Genes: WP_083446358.1

20. D-alanine-D-alanine ligase (reversible), EC 6.3.2.4
   2 D-Alanine + ATP <-> ADP + D-Alanyl-D-alanine + H+ + Phosphate  (cytosol)
   Genes: WP_053403435.1

21. UDP-N-acetylmuramoyl-L-alanyl-D-glutamyl-meso-2,6-diaminopimeloyl-D-alanyl-D-alanine synthetase, EC 6.3.2.10
   D-Alanyl-D-alanine + ATP + UDP-N-acetylmuramoyl-L-alanyl-D-gamma-glutamyl-meso-2,6-diaminopimelate -> ADP + H+ + Phosphate + UDP-N-acetylmuramoyl-L-alanyl-D-glutamyl-meso-2,6-diaminopimeloyl-D-alanyl-D-alanine  (cytosol)
   Genes: WP_053403434.1

22. Phospho-N-acetylmuramoyl-pentapeptide-transferase (meso-2,6-diaminopimelate), EC 2.7.8.13
   Undecaprenyl phosphate + UDP-N-acetylmuramoyl-L-alanyl-D-glutamyl-meso-2,6-diaminopimeloyl-D-alanyl-D-alanine -> Undecaprenyl-diphospho-N-acetylmuramoyl-L-alanyl-D-glutamyl-meso-2,6-diaminopimeloyl-D-alanyl-D-alanine + UMP  (cytosol)
   Genes: WP_053403374.1

23. UDP-N-acetylglucosamine-N-acetylmuramyl-(pentapeptide)pyrophosphoryl-undecaprenol N-acetylglucosamine transferase, EC 2.4.1.227
   UDP-N-acetyl-D-glucosamine + Undecaprenyl-diphospho-N-acetylmuramoyl-L-alanyl-D-glutamyl-meso-2,6-diaminopimeloyl-D-alanyl-D-alanine -> H+ + Undecaprenyl-diphospho-N-acetylmuramoyl-(N-acetylglucosamine)-L-ala-D-glu-meso-2,6-diaminopimeloyl-D-ala-D-ala + UDP  (cytosol)
   Genes: WP_053400137.1 or WP_053402459.1

24. PBP substrate translocator
   Undecaprenyl-diphospho-N-acetylmuramoyl-(N-acetylglucosamine)-L-ala-D-glu-meso-2,6-diaminopimeloyl-D-ala-D-ala [cytosol] <-> Undecaprenyl-diphospho-N-acetylmuramoyl-(N-acetylglucosamine)-L-ala-D-glu-meso-2,6-diaminopimeloyl-D-ala-D-ala [extracellular space]
   Genes: WP_053403369.1

25. Murein polymerizing transglycosylase 2 (three linked units)
   Two linked disacharide pentapeptide murein units (uncrosslinked, middle of chain) + Undecaprenyl-diphospho-N-acetylmuramoyl-(N-acetylglucosamine)-L-ala-D-glu-meso-2,6-diaminopimeloyl-D-ala-D-ala -> H+ + Three linked disacharide pentapeptide murein units (uncrosslinked, middle of chain) + Undecaprenyl diphosphate  (extracellular space)
   Genes: WP_083446387.1

26. Murein crosslinking transpeptidase 1A:(A2pm->D-ala) (periplasm)
   Three linked disacharide pentapeptide murein units (uncrosslinked, middle of chain) -> 2 D-Alanine + Three disacharide linked murein units (pentapeptide crosslinked tetrapeptide (A2pm->D-ala) tetrapeptide corsslinked tetrapeptide (A2pm->D-ala)) (middle of chain)  (extracellular space)
   Genes: WP_083446387.1

27. Murein D,D-carboxypeptidase (murein5px4px4p) (periplasm), EC 3.4.16.4
   H2O + Three disacharide linked murein units (pentapeptide crosslinked tetrapeptide (A2pm->D-ala) tetrapeptide corsslinked tetrapeptide (A2pm->D-ala)) (middle of chain) -> D-Alanine + Three disacharide linked murein units (tetrapeptide crosslinked tetrapeptide (A2pm->D-ala) & tetrapeptide corsslinked tetrapeptide (A2pm->D-ala)) (middle of chain)  (extracellular space)
   Genes: WP_053402242.1

28. Undecaprenyl-diphosphatase (periplasm)
   H2O + Undecaprenyl diphosphate -> H+ + Phosphate + Undecaprenyl phosphate  (extracellular space)
   Genes: WP_053401222.1

29. Murein polymerizing transglycosylase
   2 Undecaprenyl-diphospho-N-acetylmuramoyl-(N-acetylglucosamine)-L-ala-D-glu-meso-2,6-diaminopimeloyl-D-ala-D-ala -> 2 H+ + Two linked disacharide pentapeptide murein units (uncrosslinked, middle of chain) + 2 Undecaprenyl diphosphate  (extracellular space)
   Genes: WP_083446387.1

30. Murein crosslinking transpeptidase 1A:(A2pm->D-ala) (periplasm)
   Two linked disacharide pentapeptide murein units (uncrosslinked, middle of chain) -> D-Alanine + Two disacharide linked murein units, pentapeptide crosslinked tetrapeptide (A2pm->D-ala) (middle of chain)  (extracellular space)
   Genes: WP_083446387.1

31. Murein D,D-carboxypeptidase (murein5px4p) (periplasm), EC 3.4.16.4
   H2O + Two disacharide linked murein units, pentapeptide crosslinked tetrapeptide (A2pm->D-ala) (middle of chain) -> D-Alanine + Two disacharide linked murein units, tetrapeptide corsslinked tetrapeptide (A2pm->D-ala) (middle of chain)  (extracellular space)
   Genes: WP_053402242.1

32. Murein crosslinking transpeptidase 1B:(A2pm->A2pm) (periplasm)
   Two linked disacharide pentapeptide murein units (uncrosslinked, middle of chain) -> D-Alanyl-D-alanine + Two disacharide linked murein units, pentapeptide corsslinked tripeptide (A2pm->A2pm) (middle of chain)  (extracellular space)
   Genes: WP_083446387.1

33. Murein D,D-carboxypeptidase (murein5p5p) (periplasm), EC 3.4.16.4
   H2O + Two linked disacharide pentapeptide murein units (uncrosslinked, middle of chain) -> D-Alanine + Two linked disacharide pentapeptide and tetrapeptide murein units (uncrosslinked, middle of chain)  (extracellular space)
   Genes: WP_053402242.1

34. Murein D,D-carboxypeptidase (murein5p4p) (periplasm), EC 3.4.16.4
   H2O + Two linked disacharide pentapeptide and tetrapeptide murein units (uncrosslinked, middle of chain) -> D-Alanine + Two linked disacharide tetrapeptide murein units (uncrosslinked, middle of chain)  (extracellular space)
   Genes: WP_053402242.1

35. Ethanolamine ammonia-lyase, EC 4.3.1.7
   Ethanolamine -> Acetaldehyde + Ammonium  (cytosol)

36. Fatty-acid-CoA ligase (decanoate transport via vectoral Co-A coupling)
   ATP [cytosol] + CoA [cytosol] + Decanoate (n-C10:0) [periplasm] + H+ [periplasm] -> AMP [cytosol] + Decanoyl-CoA (n-C10:0CoA) [cytosol] + H+ [cytosol] + Diphosphate [cytosol]
   Genes: WP_053400264.1 or WP_053400725.1

37. Fatty-acid-CoA ligase (dodecanoate transport via vectoral Co-A coupling)
   ATP [cytosol] + CoA [cytosol] + Dodecanoate (n-C12:0) [periplasm] + H+ [periplasm] -> AMP [cytosol] + Dodecanoyl-CoA (n-C12:0CoA) [cytosol] + H+ [cytosol] + Diphosphate [cytosol]
   Genes: WP_053400264.1 or WP_053400725.1

38. Fatty-acid-CoA ligase (tetradecanoate transport via vectoral Co-A coupling)
   ATP [cytosol] + CoA [cytosol] + H+ [periplasm] + Tetradecanoate (n-C14:0) [periplasm] -> AMP [cytosol] + H+ [cytosol] + Diphosphate [cytosol] + Tetradecanoyl-CoA (n-C14:0CoA) [cytosol]
   Genes: WP_053400264.1 or WP_053400725.1

39. Fatty-acid-CoA thioesterase (tetradecanoate), EC 3.1.2.2
   H2O + Tetradecanoyl-CoA (n-C14:0CoA) -> CoA + H+ + Tetradecanoate (n-C14:0)  (cytosol)
   Genes: WP_053400014.1

40. Fatty-acid-CoA ligase (tetradecenoate transport via vectoral Co-A coupling)
   ATP [cytosol] + CoA [cytosol] + H+ [periplasm] + Tetradecenoate (n-C14:1) [periplasm] -> AMP [cytosol] + H+ [cytosol] + Diphosphate [cytosol] + Tetradecenoyl-CoA (n-C14:1CoA) [cytosol]
   Genes: WP_053400264.1 or WP_053400725.1

41. Fatty-acid-CoA ligase (hexadecanoate transport via vectoral Co-A coupling)
   ATP [cytosol] + CoA [cytosol] + H+ [periplasm] + Hexadecanoate (n-C16:0) [periplasm] -> AMP [cytosol] + H+ [cytosol] + Palmitoyl-CoA (n-C16:0CoA) [cytosol] + Diphosphate [cytosol]
   Genes: WP_053400264.1 or WP_053400725.1

42. Fatty-acid-CoA thioesterase (hexadecanoate), EC 3.1.2.22
   H2O + Palmitoyl-CoA (n-C16:0CoA) -> CoA + H+ + Hexadecanoate (n-C16:0)  (cytosol)
   Genes: WP_053400014.1

43. Fatty-acid-CoA ligase (hexadecenoate transport via vectoral Co-A coupling)
   ATP [cytosol] + CoA [cytosol] + H+ [periplasm] + Hexadecenoate (n-C16:1) [periplasm] -> AMP [cytosol] + H+ [cytosol] + Hexadecenoyl-CoA (n-C16:1CoA) [cytosol] + Diphosphate [cytosol]
   Genes: WP_053400264.1 or WP_053400725.1

44. Fatty-acid-CoA thioesterase (hexadecenoate)
   H2O + Hexadecenoyl-CoA (n-C16:1CoA) -> CoA + H+ + Hexadecenoate (n-C16:1)  (cytosol)
   Genes: WP_053400014.1

45. Fatty-acid-CoA ligase (octadecanoate transport via vectoral Co-A coupling)
   ATP [cytosol] + CoA [cytosol] + H+ [periplasm] + Octadecanoate (n-C18:0) [periplasm] -> AMP [cytosol] + H+ [cytosol] + Diphosphate [cytosol] + Stearoyl-CoA (n-C18:0CoA) [cytosol]
   Genes: WP_053400264.1 or WP_053400725.1

46. Fatty-acid-CoA ligase (octadecenoate transport via vectoral Co-A coupling)
   ATP [cytosol] + CoA [cytosol] + H+ [periplasm] + Octadecenoate (n-C18:1) [periplasm] -> AMP [cytosol] + H+ [cytosol] + Octadecenoyl-CoA (n-C18:1CoA) [cytosol] + Diphosphate [cytosol]
   Genes: WP_053400264.1 or WP_053400725.1

47. Fatty-acid-CoA ligase (hexanoate transport via vectoral Co-A coupling)
   ATP [cytosol] + CoA [cytosol] + H+ [periplasm] + Hexanoate (n-C6:0) [periplasm] -> AMP [cytosol] + H+ [cytosol] + Hexanoyl-CoA (n-C6:0CoA) [cytosol] + Diphosphate [cytosol]
   Genes: WP_053400264.1 or WP_053400725.1

48. Fatty-acid-CoA ligase (octanoate transport via vectoral Co-A coupling)
   ATP [cytosol] + CoA [cytosol] + H+ [periplasm] + Octanoate (n-C8:0) [periplasm] -> AMP [cytosol] + H+ [cytosol] + Octanoyl-CoA (n-C8:0CoA) [cytosol] + Diphosphate [cytosol]
   Genes: WP_053400264.1 or WP_053400725.1

49. Glucosamine-1-phosphate N-acetyltransferase, EC 2.3.1.157
   Acetyl-CoA + D-Glucosamine 1-phosphate -> N-Acetyl-D-glucosamine 1-phosphate + CoA + H+  (cytosol)
   Genes: WP_053402912.1

50. UDP-N-acetylglucosamine diphosphorylase, EC 2.7.7.23
   N-Acetyl-D-glucosamine 1-phosphate + H+ + UTP -> Diphosphate + UDP-N-acetyl-D-glucosamine  (cytosol)
   Genes: WP_053402912.1

51. UDP-N-acetylglucosamine 1-carboxyvinyltransferase, EC 2.5.1.7
   Phosphoenolpyruvate + UDP-N-acetyl-D-glucosamine -> Phosphate + UDP-N-acetyl-3-O-(1-carboxyvinyl)-D-glucosamine  (cytosol)
   Genes: WP_053403700.1 or WP_053403737.1

52. UDP-N-acetylenolpyruvoylglucosamine reductase, EC 1.3.1.98
   H+ + NADPH + UDP-N-acetyl-3-O-(1-carboxyvinyl)-D-glucosamine -> NADP+ + UDP-N-acetylmuramate  (cytosol)
   Genes: WP_053403371.1

53. UDP-N-acetylmuramoyl-L-alanine synthetase, EC 6.3.2.8
   L-Alanine + ATP + UDP-N-acetylmuramate -> ADP + H+ + Phosphate + UDP-N-acetylmuramoyl-L-alanine  (cytosol)
   Genes: WP_053400813.1

54. UDP-N-acetylmuramoyl-L-alanyl-D-glutamate synthetase, EC 6.3.2.9
   ATP + D-Glutamate + UDP-N-acetylmuramoyl-L-alanine -> ADP + H+ + Phosphate + UDP-N-acetylmuramoyl-L-alanyl-D-glutamate  (cytosol)
   Genes: WP_053403373.1

55. UDP-N-acetylmuramoyl-L-alanyl-D-glutamyl-meso-2,6-diaminopimelate synthetase, EC 6.3.2.13
   Meso-2,6-Diaminoheptanedioate + ATP + UDP-N-acetylmuramoyl-L-alanyl-D-glutamate -> ADP + H+ + Phosphate + UDP-N-acetylmuramoyl-L-alanyl-D-gamma-glutamyl-meso-2,6-diaminopimelate  (cytosol)
   Genes: WP_053402803.1 or WP_053403375.1

56. Alpha-D-glucose cytidylyltransferase, EC 2.7.7.33
   CTP + D-Glucose 1-phosphate + H+ <-> Diphosphate + CDP-glucose  (cytosol)

57. CDP glucose 4 6 dehydratase, EC 4.2.1.45
   CDP-glucose -> H2O + CDP-4-dehydro-6-deoxy-D-glucose  (cytosol)

58. CDP 4 dehydro 6 deoxyglucose reductase
   H+ + NADH + CDP-4-dehydro-6-deoxy-D-glucose -> H2O + NAD+ + CDP-4-dehydro-3-6-dideoxy-D-glucose  (cytosol)

59. CDP abequose synthase
   H+ + NADH + CDP-4-dehydro-3-6-dideoxy-D-glucose -> NAD+ + CDP-abequose  (cytosol)

60. Abequosyl transferase
   CDP-abequose + Undecaprenyl diphosphate galactose-rhamnose-mannose -> CDP + H+ + Undecaprenyl diphosphate galactose-rhamnose-mannose-abequose  (cytosol)

61. O-antigen Acetyl-Transferase
   Acetyl-CoA + Undecaprenyl diphosphate galactose-rhamnose-mannose-abequose -> CoA + Undecaprenyl diphosphate galactose-rhamnose-mannose-abequose-acetyl  (cytosol)

62. Glucose-1-phosphate thymidylyltransferase, EC 2.7.7.24
   DTTP + D-Glucose 1-phosphate + H+ -> DTDPglucose + Diphosphate  (cytosol)
   Genes: WP_053399490.1

63. DTDPglucose 4,6-dehydratase, EC 4.2.1.46
   DTDPglucose -> DTDP-4-dehydro-6-deoxy-D-glucose + H2O  (cytosol)
   Genes: WP_053399491.1 or WP_053403045.1

64. DTDP-4-dehydrorhamnose 3,5-epimerase, EC 5.1.3.13
   DTDP-4-dehydro-6-deoxy-D-glucose -> DTDP-4-dehydro-6-deoxy-L-mannose  (cytosol)
   Genes: WP_053399493.1

65. DTDP-4-dehydrorhamnose reductase, EC 1.1.1.133
   DTDP-4-dehydro-6-deoxy-L-mannose + H+ + NADPH -> DTDP-L-rhamnose + NADP+  (cytosol)
   Genes: WP_083446360.1

66. Rhamnosyl transferase
   DTDP-L-rhamnose + Undecaprenyl diphosphate galactose -> DTDP + H+ + Undecaprenyl diphosphate galactose-rhamnose  (cytosol)

67. Mannosyl transferase
   GDP-D-mannose + Undecaprenyl diphosphate galactose-rhamnose -> GDP + H+ + Undecaprenyl diphosphate galactose-rhamnose-mannose  (cytosol)

68. UTP-glucose-1-phosphate uridylyltransferase (irreversible), EC 2.7.7.9
   D-Glucose 1-phosphate + H+ + UTP -> Diphosphate + UDPglucose  (cytosol)
   Genes: WP_053399573.1 or WP_053401884.1 or WP_053403688.1

69. UDPglucose 6-dehydrogenase, EC 1.1.1.22
   H2O + 2 NAD+ + UDPglucose -> 3 H+ + 2 NADH + UDP-D-glucuronate  (cytosol)
   Genes: WP_053399585.1 or WP_053402576.1

70. Glutamine-fructose-6-phosphate transaminase, EC 2.6.1.16
   D-Fructose 6-phosphate + L-Glutamine -> D-Glucosamine 6-phosphate + L-Glutamate  (cytosol)
   Genes: WP_053403460.1

71. Phosphoglucosamine mutase, EC 5.4.2.10
   D-Glucosamine 1-phosphate <-> D-Glucosamine 6-phosphate  (cytosol)
   Genes: WP_053403461.1

72. Glutamate racemase, EC 5.1.1.3
   D-Glutamate <-> L-Glutamate  (cytosol)
   Genes: WP_053400933.1 or WP_053401261.1

73. Murein D,D-carboxypeptidase (murein5p3p) (periplasm), EC 3.4.16.4
   H2O + Two linked disacharide pentapeptide and tripeptide murein units (uncrosslinked, middle of chain) -> D-Alanine + Two linked disacharide tetrapeptide and tripeptide murein units (uncrosslinked, middle of chain)  (extracellular space)
   Genes: WP_053402242.1

74. Myo-inositol 1-phosphatase, EC 3.1.3.25
   H2O + 1D-myo-Inositol 1-phosphate -> Myo-Inositol + Phosphate  (cytosol)
   Genes: WP_053399763.1

75. Undecaprenyl-diphosphatase
   H2O + Undecaprenyl diphosphate -> H+ + Phosphate + Undecaprenyl phosphate  (cytosol)
   Genes: WP_053399499.1 or WP_053401222.1 or WP_053401560.1

76. Undecaprenol-phosphate galactosephosphotransferase
   2 H+ + Undecaprenyl phosphate + UDPgalactose -> UMP + Undecaprenyl diphosphate galactose  (cytosol)

77. GDP-mannose phyrophosphatase, EC 3.6.1.21
   GDP-D-mannose + H2O -> GMP + 2 H+ + D-Mannose 1-phosphate  (cytosol)

78. Mannose-1-phosphate guanylyltransferase (GDP), EC 2.7.7.22
   GDP + H+ + D-Mannose 1-phosphate -> GDP-D-mannose + Phosphate  (cytosol)
   Genes: WP_053399586.1

Genes: WP_053399416.1, WP_053399630.1, WP_053400922.1, WP_053401196.1, WP_053403435.1, WP_083446358.1, WP_053400014.1, WP_053400264.1, WP_053400725.1, WP_053402912.1, WP_053399490.1, WP_053399573.1, WP_053401884.1, WP_053403688.1, WP_053403460.1, WP_053400933.1, WP_053401261.1, WP_053399586.1, WP_083446387.1, WP_053402242.1, WP_053399763.1, WP_053403374.1, WP_053403461.1, WP_053399493.1, WP_083446360.1, WP_053399491.1, WP_053403045.1, WP_053402803.1, WP_053403375.1, WP_053403369.1, WP_053403700.1, WP_053403737.1, WP_053400137.1, WP_053402459.1, WP_053403373.1, WP_053400813.1, WP_053403371.1, WP_053399499.1, WP_053401222.1, WP_053401560.1, WP_053399585.1, WP_053402576.1, WP_053403434.1